Glyoxylate and dicarboxylate metabolism in Thiohalospira halophila DSM 15071 HL3
Subsystem of EMBL GEMs Thiohalospira halophila DSM 15071 HL3, a genome-scale metabolic model of Thiohalospira halophila DSM 15071 HL3. It holds 4 reactions and 6 genes.
The model file names no subsystems; reactions are grouped by the subsystem or pathway that their identifiers have in BiGG, VMH, KEGG or MetaCyc, so a group may be only a fragment of its pathway.

reaction | equation | compartment | EC | gene rule | PMID
FDH6pp: Formate Dehydrogenase (ferrocytochrome c6) (periplasm) | Formate [cytosol] + 2 Ferricytochrome c6 [periplasm] → CO2 [cytosol] + H+ [cytosol] + 2 Ferrocytochrome c6 [periplasm] | several | - | WP_093427441.1 | -
GLYCTO1: Glycolate oxidase | Glycolate + O2 → Glyoxylate + Hydrogen peroxide | cytosol | 1.1.3.15 | WP_093428428.1 or (WP_093427581.1 and WP_093427582.1 and WP_093427583.1) | -
GLXO1: Glyoxylate oxidase | Glyoxylate + H2O + NAD+ → 2 H+ + NADH + Oxalate | cytosol | - | - | -
GLYO1: Glycine oxidase | Glycine + H2O + O2 → Glyoxylate + Hydrogen peroxide + Ammonium | cytosol | 1.4.3.19, 1.4.3.3 | WP_093427754.1 | -